Fatty acid beta-oxidation in Catellatospora methionotrophica

Class: Lipid metabolism. Proteins placed by automatic annotation (unreviewed entries).

Member: 3-hydroxyacyl-CoA dehydrogenase (EC 1.1.1.35). Genes: Cme02nite_44520 (A0A8J3LKD9)
  a (3S)-3-hydroxyacyl-CoA + NAD(+) = a 3-oxoacyl-CoA + NADH + H(+) [RHEA:22432]
